Pathway: D-Amino acid metabolism - Tsukamurella tyrosinosolvens
KEGG pathway tsm00470
Organism: Tsukamurella tyrosinosolvens (Prokaryotes > Bacteria > Actinomycetota > Tsukamurella)
Genes are placed on KEGG's reference pathway by orthology. The organism may not use every step.
Class: Metabolism > Metabolism of other amino acids

Reactions
- 2,5-Dioxopentanoate => 2-Oxoglutarate. 2,5-Dioxopentanoate + NADP+ + H2O <=> 2-Oxoglutarate + NADPH + H+ (R00264, EC 1.2.1.26). Catalysed by 2,5-dioxopentanoate dehydrogenase: ASU32_19240.
- cis-4-Hydroxy-D-proline => 1-Pyrroline-4-hydroxy-2-carboxylate. cis-4-Hydroxy-D-proline + Oxygen <=> 1-Pyrroline-4-hydroxy-2-carboxylate + Hydrogen peroxide (R04221, EC 1.4.3.3). Catalysed by D-amino-acid oxidase: ASU32_19995.
- D-Arginine => D-Ornithine. D-Arginine + H2O <=> D-Ornithine + Urea (R02458, EC 3.5.3.10). Catalysed by guanidinobutyrase / D-arginase: ASU32_08050.
- D-Ornithine => 5-Amino-2-oxopentanoic acid. D-Ornithine + H2O + Oxygen <=> 5-Amino-2-oxopentanoic acid + Ammonia + Hydrogen peroxide (R02457, EC 1.4.3.3). Catalysed by D-amino-acid oxidase: ASU32_19995.
- D-Arginine => 5-Guanidino-2-oxopentanoate. D-Arginine + H2O + Oxygen <=> 5-Guanidino-2-oxopentanoate + Ammonia + Hydrogen peroxide (R02923, EC 1.4.3.3). Catalysed by D-amino-acid oxidase: ASU32_19995.
- L-Alanine <=> D-Alanine (R00401, EC 5.1.1.1). Catalysed by alanine racemase: ASU32_18640.
- D-Alanine => D-Alanyl-D-alanine. ATP + 2 D-Alanine <=> ADP + Orthophosphate + D-Alanyl-D-alanine (R01150, EC 6.3.2.4). Catalysed by D-alanine-D-alanine ligase: ASU32_15835.
- D-Glutamine => D-Glutamate. D-Glutamine + H2O <=> D-Glutamate + Ammonia (R01579, EC 3.5.1.2). Catalysed by glutaminase: ASU32_02410; phosphoribosylformylglycinamidine synthase subunit PurQ / glutaminase: ASU32_20625.
- D-Glutamate => UDP-N-acetylmuramoyl-L-alanyl-D-glutamate. ATP + UDP-N-acetylmuramoyl-L-alanine + D-Glutamate <=> ADP + Orthophosphate + UDP-N-acetylmuramoyl-L-alanyl-D-glutamate (R02783, EC 6.3.2.9). Catalysed by UDP-N-acetylmuramoylalanine--D-glutamate ligase: ASU32_14545.
- N-Acetyl-D-glutamate <=> N-Acetyl-L-glutamate (R13097, EC 5.1.1.25). Catalysed by L-Ala-D/L-Glu epimerase / N-acetyl-D-glutamate racemase: ASU32_06530.
- L-Glutamate <=> D-Glutamate (R00260, EC 5.1.1.3). Catalysed by glutamate racemase: ASU32_01060.
- D-Proline => 1-Pyrroline-2-carboxylate. D-Proline + Oxygen <=> 1-Pyrroline-2-carboxylate + Hydrogen peroxide (R02894, EC 1.4.3.3). Catalysed by D-amino-acid oxidase: ASU32_19995.
- LL-2,6-Diaminoheptanedioate <=> meso-2,6-Diaminoheptanedioate (R02735, EC 5.1.1.7). Catalysed by diaminopimelate epimerase: ASU32_09725.
- meso-2,6-Diaminoheptanedioate => L-Lysine. meso-2,6-Diaminoheptanedioate <=> L-Lysine + CO2 (R00451, EC 4.1.1.20). Catalysed by diaminopimelate decarboxylase: ASU32_06940.

Compounds on the reference map, across all species
Pyruvate; L-Glutamate; 2-Oxoglutarate; Oxaloacetate; Glycine; L-Alanine; L-Lysine; L-Aspartate; L-Arginine; L-Glutamine; L-Serine; L-Methionine; L-Ornithine; L-Phenylalanine; Acetaldehyde; L-Cysteine; D-Alanine; Putrescine; L-Histidine; L-Proline; Phenylpyruvate; L-Threonine; D-Glutamate; D-Aspartate; 5-Aminopentanoate; 2,5-Dioxopentanoate; D-Ornithine; N-Acetyl-L-glutamate; LL-2,6-Diaminoheptanedioate; meso-2,6-Diaminoheptanedioate; UDP-N-acetylmuramoyl-L-alanyl-D-glutamate; D-Lysine; D-Serine; D-Proline; D-Arginine; D-Cysteine; D-Glutamine; D-Threonine; D-Methionine; D-Alanyl-D-alanine; 5-Amino-2-oxopentanoic acid; Hydroxyproline; 4-Methylthio-2-oxobutanoic acid; Bacitracin; Cadaverine; D-Lombricine; 5-Oxo-D-proline; D-Phenylalanine; N-Phospho-D-lombricine; 6-Amino-2-oxohexanoate; 2-Amino-4-oxopentanoic acid; cis-4-Hydroxy-D-proline; 1-Pyrroline-2-carboxylate; 5-Guanidino-2-oxopentanoate; 5-D-Glutamyl-D-glutamyl-peptide; (2R,4S)-2,4-Diaminopentanoate; O-D-Alanyl-poly(ribitol phosphate); 1-Pyrroline-4-hydroxy-2-carboxylate; D-Alanyl-alanyl-poly(glycerolphosphate); (2R,5S)-2,5-Diaminohexanoate; N-Acetyl-D-phenylalanine; 2-Amino-5-oxohexanoate; Linatine; 2-Oxo-4-hydroxy-5-aminovalerate; Pyrrole-2-carboxylate; D-Histidine; Staphylopine; (2S)-2-Amino-4-{[(1R)-1-carboxy-2-(1H-imidazol-4-yl)ethyl]amino}butanoate; N-Acetyl-D-glutamate

Related pathways
- Glycolysis / Gluconeogenesis; Citrate cycle (TCA cycle); Alanine, aspartate and glutamate metabolism; Glycine, serine and threonine metabolism; Cysteine and methionine metabolism; Lysine biosynthesis; Lysine degradation; Arginine and proline metabolism; Histidine metabolism; Phenylalanine metabolism; Peptidoglycan biosynthesis; Pyruvate metabolism
